Organism: Pseudorhodobacter turbinis. Proteins placed by automatic annotation (unreviewed entries).

Member: N-acylneuraminate cytidylyltransferase (EC 2.7.7.43). Genes: EOK75_20580 (A0A4P8EMU3)
  an N-acylneuraminate + CTP = a CMP-N-acyl-beta-neuraminate + diphosphate [RHEA:11344]

Pathway: N-acetylneuraminate metabolism (amino-sugar metabolism) in Pseudorhodobacter turbinis.
